Organism: Xylanimonas cellulosilytica DSM 15894. Proteins placed by automatic annotation (unreviewed entries).

Sub-pathway: isopentenyl diphosphate from 1-deoxy-D-xylulose 5-phosphate
Step 1 of 6: 1-deoxy-D-xylulose-5-phosphate reductoisomerase (EC 1.1.1.267). Genes: dxr (Xcel_1200, D1C042)
  2-C-methyl-D-erythritol 4-phosphate + NADP(+) = 1-deoxy-D-xylulose 5-phosphate + NADPH + H(+) [RHEA:13717]
Step 2 of 6: 2-C-methyl-D-erythritol 4-phosphate cytidylyltransferase (EC 2.7.7.60). Genes: ispD (Xcel_2958, D1BZ67)
  2-C-methyl-D-erythritol 4-phosphate + CTP + H(+) = 4-CDP-2-C-methyl-D-erythritol + diphosphate [RHEA:13429]
Step 3 of 6: 4-(cytidine 5'-diphospho)-2-C-methyl-D-erythritol kinase (EC 2.7.1.148). Genes: ispE (Xcel_2724, D1BXU7)
  4-CDP-2-C-methyl-D-erythritol + ATP = 4-CDP-2-C-methyl-D-erythritol 2-phosphate + ADP + H(+) [RHEA:18437]
Step 4 of 6: 2-C-methyl-D-erythritol 2,4-cyclodiphosphate synthase (EC 4.6.1.12). Genes: ispF (Xcel_2957, D1BZ66)
  4-CDP-2-C-methyl-D-erythritol 2-phosphate = 2-C-methyl-D-erythritol 2,4-cyclic diphosphate + CMP [RHEA:23864]
Step 5 of 6: (E)-4-hydroxy-3-methylbut-2-enyl-diphosphate synthase (flavodoxin) (EC 1.17.7.3). Genes: ispG (Xcel_1202, D1C044)
  (2E)-4-hydroxy-3-methylbut-2-enyl diphosphate + oxidized [flavodoxin] + H2O + 2 H(+) = 2-C-methyl-D-erythritol 2,4-cyclic diphosphate + reduced [flavodoxin] [RHEA:43604]
Step 6 of 6: 4-hydroxy-3-methylbut-2-enyl diphosphate reductase (EC 1.17.7.4). Genes: ispH (Xcel_0941, D1BYP7)
  isopentenyl diphosphate + 2 oxidized [2Fe-2S]-[ferredoxin] + H2O = (2E)-4-hydroxy-3-methylbut-2-enyl diphosphate + 2 reduced [2Fe-2S]-[ferredoxin] + 2 H(+) [RHEA:24488]
  dimethylallyl diphosphate + 2 oxidized [2Fe-2S]-[ferredoxin] + H2O = (2E)-4-hydroxy-3-methylbut-2-enyl diphosphate + 2 reduced [2Fe-2S]-[ferredoxin] + 2 H(+) [RHEA:24825]

Pathway: isopentenyl diphosphate biosynthesis via DXP pathway (isoprenoid biosynthesis) in Xylanimonas cellulosilytica DSM 15894.
